One subsystem of 2447885.3 (emmamglass/ProbioticsAndWomensHealth), a genome-scale metabolic model of Bacteroides faecalis: 15 reactions and 41 genes.
The model file names no subsystems; reactions are grouped by the subsystem or pathway that their identifiers have in BiGG, VMH, KEGG or MetaCyc, so a group may be only a fragment of its pathway.
Gene identifiers with a prefix, such as bth:BT_1059, appear to be sequence matches in KEGG and can belong to other species.

- UDPglucuronate + H+ => CO2 + UDP-xylose in the cytosol. Udp-Glucuronate Decarboxylase (EC 4.1.1.35), encoded by bth:BT_1059.
- Glucose-1-phosphate + Amylose <=> Starch + Phosphate in the cytosol. 1,4-alpha-D-Glucan:orthophosphate alpha-D-glucosyltransferase (EC 2.4.1.1), encoded by btho:Btheta7330_01640 or boa:Bovatus_01733 or bth:BT_2146 or ttz:FHG85_03040 or theu:HPC62_18380 or boa:Bovatus_01305.
- H2O + Sucrose <=> ALPHA-D-GLUCOSE + FRUCTOSE in the cytosol. R06088 (EC 3.2.1.20, 3.2.1.26, 3.2.1.48), encoded by muh:HYN43_010185 or bthv:CQJ30_03920 or dys:G7050_02475 or mas:Mahau_2677 or arb:A9P82_00655 or fln:FLA_4894 or pdi:BDI_3129 or bth:BT_3294 or alo:CRK57371 or pdi:BDI_0535 or bcac:CGC64_17265 or pjd:Pjdr2_6160.
- Maltose + H2O <=> 2 ALPHA-D-GLUCOSE in the cytosol. maltose glucohydrolase (EC 3.2.1.20), encoded by dys:G7050_02475 or mas:Mahau_2677 or arb:A9P82_00655 or fln:FLA_4894 or pdi:BDI_3129 or bth:BT_3294 or alo:CRK57371 or pdi:BDI_0535 or bcac:CGC64_17265.
- Brachiose + H2O <=> beta-D-Glucose + ALPHA-D-GLUCOSE in the cytosol. Isomaltose 6-alpha-D-glucanohydrolase (EC 3.2.1.10), encoded by acm:AciX9_0202.
- CELB + H2O <=> 2 beta-D-Glucose in the cytosol. Cellobiose Glucohydrolase (EC 3.2.1.21), encoded by boa:Bovatus_04381 or boa:Bovatus_03683 or lpk:LACPI_0678 or bis:DXK01_012955 or bdh:GV66_00745 or pary:A4V02_09075 or salh:HMF8227_00894 or bvs:BARVI_10635 or bis:DXK01_002960.
- FRUCTOSE + ATP <=> ADP + H+ + 6-O-phosphonato-beta-D-fructofuranose in the cytosol. Hexokinase (EC 2.7.1.1, 2.7.1.4), encoded by bme:BMEI1779 or bth:BT_1757 or pdi:BDI_1250 or boa:Bovatus_03390.
- UDP-glucose + 6-O-phosphonato-beta-D-fructofuranose <=> UDP + 6-Phosphosucrose in the cytosol. Udp-Glucose:D-Fructose-6-Phosphate 2-Alpha-D-Glucosyltransferase (EC 2.4.1.14), encoded by gee:GM3708_1775 or dwd:DSCW_13100.
- 6-Phosphosucrose + H2O <=> D-glucose-6-phosphate + D-Fructose in the cytosol. Beta-Fructofuranosidase (EC 3.2.1.26), encoded by muh:HYN43_010185 or bthv:CQJ30_03920 or pjd:Pjdr2_6160.
- D-Glucoside + H2O <=> ROH + D-Glucose in the cytosol. D-Glucoside glucohydrolase (EC 3.2.1.21), encoded by boa:Bovatus_04381 or boa:Bovatus_03683 or lpk:LACPI_0678 or bis:DXK01_012955 or bdh:GV66_00745 or pary:A4V02_09075 or salh:HMF8227_00894 or bvs:BARVI_10635 or bis:DXK01_002960.
- UDPglucuronate <=> UDPgalacturonate in the cytosol. UDP glucuronic epimerase (EC 5.1.3.6), encoded by bfr:BF3440 or deo:CAY53_10930.
- CTP + Glucose-1-phosphate <=> CDP-glucose + PPi in the cytosol. Ctp:Alpha-D-Glucose-1-Phosphate Cytidylyltransferase (EC 2.7.7.33), encoded by bfg:BF638R_0779.
- UDP-glucose + 6-O-phosphonato-alpha-D-glucopyranose <=> UDP + Trehalose 6-phosphate in the cytosol. Udpglucose:D-Glucose-6-Phosphate 1-Alpha-D-Glucosyltransferase, Nucleus (EC 2.4.1.15), encoded by boa:Bovatus_02420.
- Trehalose 6-phosphate + H2O <=> TRHL + Phosphate in the cytosol. R06228 (EC 3.1.3.12), encoded by mche:BB28_02750 or boa:Bovatus_02420.
- beta-D-Glucose 1-phosphate <=> beta-D-Glucose 6-phosphate in the cytosol. beta-D-Glucose 1-phosphate 1,6-phosphomutase (EC 5.4.2.6), encoded by dys:G7050_16085.

Subsystem: Starch and sucrose metabolism